Carbohydrate-active enzymes of one genome, by CAZy family (locus or protein name [GenBank protein]).
Glycoside Hydrolases (GH) in 76 proteins; GlycosylTransferases (GT) in 50 proteins; Polysaccharide Lyases (PL) in 1 proteins; Carbohydrate Esterases (CE) in 6 proteins; Carbohydrate-Binding Modules (CBM) in 14 proteins

GH1 (7): M942_26270 [AHE72350.1]; M942_18150 [AHE71208.1]; M942_06875 [AHE69502.1]; M942_06185 [AHE69383.1]; M942_05845 [AHE69357.1]; M942_06345 [AHE69405.1]; M942_07995 [AHE69693.1]
GH2 (1): M942_20450 (LacZ) [AHE71542.1]
GH3 (3): M942_09645 [AHE69938.1]; M942_16455 [AHE70930.1]; M942_15765 [AHE70812.1]
GH4 (3): M942_15995 [AHE70850.1]; M942_26435 [AHE72372.1]; M942_07785 [AHE69653.1]
GH5 (1): M942_23190 [AHE71948.1]
GH5+CBM35 (1): β-mannanase (Man1E; M942_06180) [AHE72721.1]
GH8 (2): M942_01530 [AHE72447.1]; M942_01570 [AHE68753.1]
GH13 (6): M942_13920 [AHE70520.1]; M942_14390 [AHE73101.1]; M942_10790 [AHE70112.1]; M942_12805 [AHE70389.1]; M942_23535 [AHE71986.1]; M942_25695 (MalS) [AHE72264.1]
GH18 (1): M942_16160 [AHE70881.1]
GH18+CBM5+CBM5 (1): M942_17785 [AHE71135.1]
GH19 (2): M942_14025 [AHE70536.1]; M942_05405 [AHE72655.1]
GH19+CBM73 (1): M942_17775 [AHE71133.1]
GH20 (1): M942_23515 [AHE71982.1]
GH23 (6): M942_07650 [AHE69626.1]; M942_11610 [AHE70259.1]; M942_17780 [AHE71134.1]; M942_22360 [AHE71868.1]; M942_05525 (MltC) [AHE69313.1]; M942_22565 [AHE73402.1]
GH23+CBM50+CBM50 (1): M942_21370 (MltD) [AHE71681.1]
GH24 (2): M942_03765 [AHE69161.1]; M942_01635 (fragment) [AHE72448.1]
GH26 (1): M942_16305 [AHE73176.1]
GH31 (3): M942_26130 [AHE72330.1]; M942_00695 [AHE68603.1]; M942_18125 [AHE71203.1]
GH32 (1): M942_13815 [AHE70507.1]
GH36 (2): M942_03410 [AHE72465.1]; M942_00805 [AHE72442.1]
GH37 (2): M942_11630 (TreA) [AHE70263.1]; M942_01650 (TreF) [AHE68768.1]
GH38 (2): M942_23555 [AHE73492.1]; M942_18610 [AHE71295.1]
GH42 (1): M942_17015 [AHE73184.1]
GH43 (1): M942_21835 [AHE71766.1]
GH43+CBM91 (1): M942_23445 [AHE71969.1]
GH53 (1): M942_17020 [AHE73185.1]
GH65 (1): M942_12840 [AHE70395.1]
GH73 (5): M942_16600 (FlgJ) [AHE70957.1]; M942_10530 (FlgJ) [AHE70065.1]; M942_25690 [AHE72263.1]; M942_04140 [AHE72491.1]; M942_17240 [AHE73225.1]
GH77 (1): M942_02140 (MalQ) [AHE68859.1]
GH88 (1): M942_04855 [AHE69244.1]
GH102 (1): M942_06490 (MltA) [AHE69428.1]
GH103 (1): M942_06955 [AHE69518.1]
GH105 (1): M942_11190 [AHE70178.1]
GH127 (1): M942_25765 [AHE73622.1]
GH186 (2): M942_16755 (MdoG) [AHE70988.1]; M942_14320 (MdoD) [AHE70586.1]
GHnc (2): M942_26405 [AHE73658.1]; M942_16515 [AHE70940.1]
GT2 (17): M942_09960 [AHE69989.1]; M942_25980 [AHE72308.1]; M942_01835 [AHE68800.1]; M942_09940 [AHE69985.1]; M942_01560 (BcsA) [AHE68751.1]; M942_01760 [AHE68785.1]; M942_16750 [AHE70987.1]; M942_00395 [AHE72436.1]; M942_04785 [AHE72596.1]; M942_05000 [AHE72601.1]; M942_10050 [AHE72843.1]; M942_10815 [AHE72880.1]; M942_13310 [AHE73055.1]; M942_23355 [AHE73481.1]; M942_10070 [AHE72847.1]; M942_25900 (fragment) [AHE73625.1]; M942_25970 [AHE72306.1]
GT4 (4): M942_09985 [AHE69994.1]; M942_25960 [AHE72305.1]; M942_10015 [AHE70000.1]; M942_25965 [AHE73632.1]
GT5 (1): M942_02100 (GlgA) [AHE68851.1]
GT9 (5): M942_25930 [AHE72304.1]; M942_25925 [AHE72303.1]; M942_16205 [AHE73168.1]; M942_25955 [AHE73631.1]; M942_25905 [AHE73626.1]
GT19 (1): M942_21520 (LpxB) [AHE71704.1]
GT20 (1): M942_11070 [AHE70155.1]
GT25 (1): M942_22515 [AHE73393.1]
GT26 (1): M942_01240 [AHE68699.1]
GT28 (1): M942_21935 (MurG) [AHE71786.1]
GT30 (1): M942_25975 [AHE72307.1]
GT35 (2): M942_02105 [AHE68852.1]; M942_02135 [AHE68858.1]
GT51 (4): M942_03095 (MtgA) [AHE69036.1]; M942_02235 (MrcA) [AHE68878.1]; M942_07800 [AHE69656.1]; M942_21675 (MrcB) [AHE71734.1]
GT56 (1): M942_01230 [AHE68697.1]
GT73 (1): M942_25940 [AHE73628.1]
GT83 (1): M942_01775 [AHE68788.1]
GT119 (2): M942_21940 [AHE71787.1]; M942_18955 [AHE71354.1]
GT120 (1): M942_01235 [AHE68698.1]
GT121 (2): M942_25945 [AHE73629.1]; M942_13305 [AHE73054.1]
GT122 (1): M942_10045 [AHE72842.1]
GTnc (2): M942_09950 [AHE69987.1]; M942_10820 [AHE72881.1]
PL22 (1): M942_06270 [AHE72727.1]
CE4 (1): M942_17100 [AHE73199.1]
CE4+GH153 (1): M942_05005 (PgaB) [AHE72602.1]
CE8 (1): M942_18435 [AHE71265.1]
CE9 (2): M942_18805 (NagA) [AHE71331.1]; M942_03435 [AHE69098.1]
CE11 (1): M942_21905 (LpxC) [AHE71780.1]
CBM34+GH13 (1): M942_20760 [AHE71604.1]
CBM48+GH13 (4): M942_02090 [AHE68849.1]; M942_13915 [AHE70519.1]; M942_13925 [AHE70521.1]; M942_02085 [AHE68848.1]
CBM50 (4): M942_06740 (NlpD) [AHE69476.1]; M942_11280 [AHE70194.1]; M942_05920 [AHE69370.1]; M942_19645 [AHE73290.1]

Name of this entry: Enterobacter cloacae P101.